Carbohydrate-active enzymes of one genome, by CAZy family (locus or protein name [GenBank protein]).
Glycoside Hydrolases (GH) in 70 proteins; GlycosylTransferases (GT) in 42 proteins; Polysaccharide Lyases (PL) in 1 proteins; Carbohydrate Esterases (CE) in 5 proteins; Carbohydrate-Binding Modules (CBM) in 13 proteins

GH1 (8): B7D38_07055 [AVJ64181.1]; B7D38_08650 [AVJ64470.1]; B7D38_05680 [AVJ63919.1]; B7D38_06965 [AVJ64164.1]; B7D38_06095 [AVJ63996.1]; B7D38_13505 [AVJ65344.1]; B7D38_20110 [AVJ66573.1]; B7D38_09955 [AVJ64708.1]
GH2 (1): B7D38_15435 (LacZ) [AVJ65703.1]
GH3 (2): B7D38_09990 [AVJ64714.1]; B7D38_18540 [AVJ66285.1]
GH4 (7): B7D38_17570 [AVJ66102.1]; B7D38_14995 [AVJ65621.1]; B7D38_25575 [AVJ67543.1]; B7D38_01240 [AVJ63090.1]; B7D38_01625 [AVJ63162.1]; B7D38_26295 [AVJ67676.1]; B7D38_16960 [AVJ65993.1]
GH5+CBM35 (1): B7D38_06960 [AVJ64163.1]
GH8 (2): B7D38_02315 [AVJ63288.1]; B7D38_02355 [AVJ63295.1]
GH13 (4): B7D38_11010 [AVJ64897.1]; B7D38_25565 (TreC) [AVJ67541.1]; B7D38_14170 [AVJ65469.1]; B7D38_02045 [AVJ63239.1]
GH18 (1): B7D38_17785 [AVJ66143.1]
GH19 (1): B7D38_08585 [AVJ64457.1]
GH23 (6): B7D38_26615 [AVJ67736.1]; B7D38_16655 [AVJ65934.1]; B7D38_11640 [AVJ65011.1]; B7D38_07895 [AVJ64335.1]; B7D38_05330 [AVJ63850.1]; B7D38_24470 [AVJ68245.1]
GH23+CBM50+CBM50 (1): B7D38_23200 [AVJ67123.1]
GH24 (4): B7D38_08320 [AVJ64413.1]; B7D38_19815 [AVJ66516.1]; B7D38_16750 [AVJ65952.1]; B7D38_18225 [AVJ66228.1]
GH31 (2): B7D38_20080 [AVJ66567.1]; B7D38_01615 [AVJ63160.1]
GH32 (2): B7D38_21620 [AVJ66839.1]; B7D38_06035 [AVJ68081.1]
GH33 (1): B7D38_15320 [AVJ65682.1]
GH36 (1): B7D38_27925 [AVJ67961.1]
GH37 (2): B7D38_11650 (TreA) [AVJ65013.1]; B7D38_02425 (TreF) [AVJ63308.1]
GH42 (1): B7D38_22085 [AVJ66918.1]
GH43 (1): B7D38_23795 [AVJ67226.1]
GH43+CBM91 (2): B7D38_25185 [AVJ67475.1]; B7D38_04880 [AVJ63770.1]
GH53 (1): B7D38_22090 [AVJ66919.1]
GH77 (1): B7D38_02860 [AVJ63392.1]
GH78 (2): B7D38_14240 [AVJ65482.1]; B7D38_13895 [AVJ65417.1]
GH102 (1): B7D38_06460 [AVJ64066.1]
GH103 (1): B7D38_07140 (MltB) [AVJ64198.2]
GH105 (1): B7D38_11180 [AVJ64926.1]
GH108 (1): B7D38_17120 [AVJ66018.1]
GH186 (2): B7D38_18760 (MdoG) [AVJ66326.2]; B7D38_13595 [AVJ65362.1]
GHnc (5): B7D38_05060 [AVJ63801.1]; B7D38_02055 [AVJ63240.1]; B7D38_00935 [AVJ63027.1]; B7D38_10760 [AVJ64853.2]; B7D38_18585 (YceG) [AVJ68185.1]
GT2 (11): B7D38_10390 [AVJ64787.1]; B7D38_01915 [AVJ63213.1]; B7D38_02345 (BcsA) [AVJ63294.1]; B7D38_01840 [AVJ63200.1]; B7D38_26240 (PgaC) [AVJ67666.1]; B7D38_02295 (BcsA) [AVJ63284.1]; B7D38_10300 [AVJ64769.1]; B7D38_10310 [AVJ64771.1]; B7D38_18755 [AVJ66325.1]; B7D38_02545 [AVJ63330.1]; B7D38_01850 [AVJ63202.1]
GT4 (2): B7D38_01860 [AVJ63204.1]; B7D38_01855 [AVJ63203.1]
GT5 (1): B7D38_02805 [AVJ63381.1]
GT9 (5): B7D38_01865 (RfaQ) [AVJ63205.1]; B7D38_01875 (fragment) [AVJ68054.1]; B7D38_01895 [AVJ63209.1]; B7D38_17895 [AVJ66164.1]; B7D38_01890 [AVJ63208.1]
GT19 (1): B7D38_23360 [AVJ67144.1]
GT20 (1): B7D38_11165 [AVJ64923.1]
GT26 (1): B7D38_27435 [AVJ67874.1]
GT28 (1): B7D38_23895 (MurG) [AVJ67246.1]
GT30 (1): B7D38_01845 [AVJ63201.1]
GT35 (2): B7D38_02810 [AVJ63382.1]; B7D38_02855 [AVJ63391.1]
GT51 (4): B7D38_23520 (MrcB) [AVJ67173.1]; B7D38_03845 [AVJ63573.1]; B7D38_02955 [AVJ63410.1]; B7D38_07725 [AVJ64302.1]
GT56 (1): B7D38_27445 [AVJ67876.1]
GT73 (1): B7D38_01885 [AVJ63207.1]
GT83 (1): B7D38_02560 [AVJ63333.1]
GT99+GT2+GTnc (1): B7D38_10405 [AVJ64790.1]
GT119 (2): B7D38_23900 (FtsW) [AVJ67247.1]; B7D38_21070 (MrdB) [AVJ66736.1]
GT120 (1): B7D38_27440 (WzyE) [AVJ67875.1]
GT121 (1): B7D38_01880 [AVJ68055.1]
GT130 (1): B7D38_10315 [AVJ64772.1]
GTnc (1): B7D38_10320 [AVJ64773.1]
PL22 (1): B7D38_06010 [AVJ63980.1]
CE4 (1): B7D38_14455 (PuuE) [AVJ65523.1]
CE4+GH153 (1): B7D38_26235 [AVJ68259.1]
CE8 (1): B7D38_20445 [AVJ66638.1]
CE9 (1): B7D38_20900 [AVJ66712.1]
CE11 (1): B7D38_23865 (LpxC) [AVJ67240.1]
CBM34+GH13 (1): B7D38_22535 [AVJ67005.1]
CBM41+CBM48+GH13 (1): B7D38_23540 [AVJ67176.1]
CBM48+GH13 (2): B7D38_02795 [AVJ63379.1]; B7D38_02790 [AVJ63378.1]
CBM50 (4): B7D38_06775 [AVJ64127.1]; B7D38_14800 [AVJ65587.1]; B7D38_05755 [AVJ63934.1]; B7D38_11270 [AVJ64944.1]

Together, these records describe Klebsiella pneumoniae WCHKP8F4.